A KEGG organism pathway
Organism: Paenibacillus glucanolyticus (Prokaryotes > Bacteria > Bacilli > Paenibacillus)
The steps and any description are KEGG's general ones. This genome's genes are matched to them by orthology.
Only part of this genome's gene assignments is listed here.

## Reaction sequence 1 (genes listed for only part of it)
1) D-Galactose <=> alpha-D-Galactose (R10619, EC 5.1.3.3). Catalysed by aldose 1-epimerase: A3958_26260.
2) alpha-D-Galactose => alpha-D-Galactose 1-phosphate. ATP + alpha-D-Galactose <=> ADP + alpha-D-Galactose 1-phosphate (R01092, EC 2.7.1.6). Catalysed by galactokinase: A3958_16675.
3) alpha-D-Galactose 1-phosphate + UDP-glucose <=> UDP-alpha-D-galactose + D-Glucose 1-phosphate. Reaction R00955.
4) UDP-alpha-D-galactose <=> UDP-glucose. Reaction R00291.

## Further reactions
- Lactose => alpha-D-Glucose + D-Galactose. Lactose + H2O <=> alpha-D-Glucose + D-Galactose (R01678, EC 3.2.1.23). Catalysed by beta-galactosidase: A3958_12995.
- Galactan => D-Galactose. Galactan + H2O <=> D-Galactose + Galactan (R01105, EC 3.2.1.23). Catalysed by beta-galactosidase: A3958_12995.
- alpha-D-Galactosyl-(1->3)-1D-myo-inositol <=> D-Galactose + myo-Inositol. alpha-D-Galactosyl-(1->3)-1D-myo-inositol + H2O <=> myo-Inositol + D-Galactose (R01194, EC 3.2.1.22). Catalysed by alpha-galactosidase: A3958_00410.
- Raffinose => Sucrose. Raffinose + H2O <=> D-Galactose + Sucrose (R01103, EC 3.2.1.22). Catalysed by alpha-galactosidase: A3958_00410.
- Sucrose => D-Glucose + D-Fructose. Sucrose + H2O <=> D-Fructose + D-Glucose (R00801, EC 3.2.1.20). Catalysed by alpha-glucosidase: A3958_10645.
- Melibiose => D-Galactose + D-Glucose. Melibiose + H2O <=> D-Galactose + D-Glucose (R01101, EC 3.2.1.22). Catalysed by alpha-galactosidase: A3958_00410.
- Stachyose => D-Galactose + Raffinose. Stachyose + H2O <=> Raffinose + D-Galactose (R03634, EC 3.2.1.22). Catalysed by alpha-galactosidase: A3958_00410.
- D-Gal alpha 1->6D-Gal alpha 1->6D-Glucose => Melibiose + D-Galactose. D-Gal alpha 1->6D-Gal alpha 1->6D-Glucose + H2O <=> D-Galactose + Melibiose (R05549, EC 3.2.1.22). Catalysed by alpha-galactosidase: A3958_00410.
- D-Glucose 1-phosphate <=> alpha-D-Glucose 6-phosphate (R00959, EC 5.4.2.2). Catalysed by phosphoglucomutase: A3958_12190.
- 3-beta-D-Galactosyl-sn-glycerol <=> Glycerol + D-Galactose. 3-beta-D-Galactosyl-sn-glycerol + H2O <=> D-Galactose + Glycerol (R01104, EC 3.2.1.22). Catalysed by alpha-galactosidase: A3958_00410.
- Epimelibiose <=> D-Mannose + D-Galactose. Epimelibiose + H2O <=> D-Mannose + D-Galactose (R01329, EC 3.2.1.22). Catalysed by alpha-galactosidase: A3958_00410.
- Melibiitol <=> D-Sorbitol + D-Galactose. Melibiitol + H2O <=> D-Sorbitol + D-Galactose (R02926, EC 3.2.1.22). Catalysed by alpha-galactosidase: A3958_00410.

The pathway described above: Galactose metabolism - Paenibacillus glucanolyticus
KEGG pathway pglu00052
Class: Metabolism > Carbohydrate metabolism

## Modules complete in this genome
- Galactose degradation, Leloir pathway, galactose => alpha-D-glucose-1P (M00632)
- UDP-Gal biosynthesis, Gal => UDP-Gal (M00554)
